Terpenoid biosynthesis in Ophiocordyceps camponoti-floridani

Class: Secondary metabolite biosynthesis. Proteins placed by automatic annotation (unreviewed entries).

Other members. Genes: GQ602_002164 (A0A8H4VF15)
